Tricarboxylic acid cycle in Oxynema acuminatum PCC 6304

Class: Carbohydrate metabolism. Proteins placed by automatic annotation (unreviewed entries).

Sub-pathway: isocitrate from oxaloacetate
Step 1 of 2: citrate synthase (unknown stereospecificity) (EC 2.3.3.16); citrate (Si)-synthase (EC 2.3.3.1). Genes: Oscil6304_2990 (K9TKA3)
  oxaloacetate + acetyl-CoA + H2O = citrate + CoA + H(+) [RHEA:16845]
Step 2 of 2: aconitate hydratase (EC 4.2.1.3); 2-methylisocitrate dehydratase (EC 4.2.1.99). Genes: Oscil6304_4975 (K9TR35)
  citrate = D-threo-isocitrate [RHEA:10336]
  (2S,3R)-3-hydroxybutane-1,2,3-tricarboxylate = 2-methyl-cis-aconitate + H2O [RHEA:17941]

Not placed at a step:
Other members. Genes: Oscil6304_2438 (K9THN7)
